Complex: Predicted complex CAPN13-EWSR1-FSAF1-RP9
Organism: Homo sapiens
Complex Portal accession: CPX-15670

Components:
1. EWSR1 (RNA-binding protein EWS, UniProt Q01844)
2. CAPN13 (Calpain-13, UniProt Q6MZZ7)
3. FSAF1 (40S small subunit processome assembly factor 1, UniProt Q8NDD1)
4. RP9 (Retinitis pigmentosa 9 protein, UniProt Q8TA86)

hu.MAP: huMAP3_10262.1
Evidence: machine learning method evidence used in automatic assertion (ECO:0008004)